One subsystem of EMBL GEMs Suttonella ornithocola CCUG 49457, a genome-scale metabolic model of Suttonella ornithocola CCUG 49457: 11 reactions and 6 genes.
The model file names no subsystems; reactions are grouped by the subsystem or pathway that their identifiers have in BiGG, VMH, KEGG or MetaCyc, so a group may be only a fragment of its pathway.

1. Murein D,D-carboxypeptidase (murein5p3p) (periplasm), EC 3.4.16.4
   H2O + Two linked disacharide pentapeptide and tripeptide murein units (uncrosslinked, middle of chain) → D-Alanine + Two linked disacharide tetrapeptide and tripeptide murein units (uncrosslinked, middle of chain)  (periplasm)
   Genes: WP_072576009.1 or WP_072576784.1

2. Murein L,D-carboxypeptidase (murein4p3p) (periplasm), EC 3.4.17.13
   H2O + Two linked disacharide tetrapeptide and tripeptide murein units (uncrosslinked, middle of chain) → D-Alanine + Two linked disacharide tripeptide murein units (uncrosslinked, middle of chain)  (periplasm)

3. Murein polymerizing transglycosylase
   2 Undecaprenyl-diphospho-N-acetylmuramoyl-(N-acetylglucosamine)-L-ala-D-glu-meso-2,6-diaminopimeloyl-D-ala-D-ala [cytosol] → 2 H+ [cytosol] + 2 Undecaprenyl diphosphate [cytosol] + Two linked disacharide pentapeptide murein units (uncrosslinked, middle of chain) [periplasm]
   Genes: WP_072575536.1 or WP_072577029.1

4. Murein crosslinking transpeptidase 1A:(A2pm->D-ala) (periplasm)
   Two linked disacharide pentapeptide murein units (uncrosslinked, middle of chain) → D-Alanine + Two disacharide linked murein units, pentapeptide crosslinked tetrapeptide (A2pm->D-ala) (middle of chain)  (periplasm)
   Genes: WP_072575536.1 or WP_072576317.1 or WP_072576945.1

5. Murein D,D-carboxypeptidase (murein5px4p) (periplasm), EC 3.4.16.4
   H2O + Two disacharide linked murein units, pentapeptide crosslinked tetrapeptide (A2pm->D-ala) (middle of chain) → D-Alanine + Two disacharide linked murein units, tetrapeptide corsslinked tetrapeptide (A2pm->D-ala) (middle of chain)  (periplasm)
   Genes: WP_072576009.1 or WP_072576784.1

6. Murein crosslinking transpeptidase 1B:(A2pm->A2pm) (periplasm)
   Two linked disacharide pentapeptide murein units (uncrosslinked, middle of chain) → D-Alanyl-D-alanine + Two disacharide linked murein units, pentapeptide corsslinked tripeptide (A2pm->A2pm) (middle of chain)  (periplasm)
   Genes: WP_072575536.1 or WP_072576317.1

7. Murein D,D-carboxypeptidase (murein5p5p) (periplasm), EC 3.4.16.4
   H2O + Two linked disacharide pentapeptide murein units (uncrosslinked, middle of chain) → D-Alanine + Two linked disacharide pentapeptide and tetrapeptide murein units (uncrosslinked, middle of chain)  (periplasm)
   Genes: WP_072576009.1 or WP_072576784.1

8. Murein D,D-carboxypeptidase (murein5p4p) (periplasm), EC 3.4.16.4
   H2O + Two linked disacharide pentapeptide and tetrapeptide murein units (uncrosslinked, middle of chain) → D-Alanine + Two linked disacharide tetrapeptide murein units (uncrosslinked, middle of chain)  (periplasm)
   Genes: WP_072576009.1 or WP_072576784.1

9. Murein polymerizing transglycosylase 2 (three linked units)
   Undecaprenyl-diphospho-N-acetylmuramoyl-(N-acetylglucosamine)-L-ala-D-glu-meso-2,6-diaminopimeloyl-D-ala-D-ala [cytosol] + Two linked disacharide pentapeptide murein units (uncrosslinked, middle of chain) [periplasm] → H+ [cytosol] + Undecaprenyl diphosphate [cytosol] + Three linked disacharide pentapeptide murein units (uncrosslinked, middle of chain) [periplasm]
   Genes: WP_072575536.1 or WP_072577029.1

10. Murein crosslinking transpeptidase 1A:(A2pm->D-ala) (periplasm)
   Three linked disacharide pentapeptide murein units (uncrosslinked, middle of chain) → 2 D-Alanine + Three disacharide linked murein units (pentapeptide crosslinked tetrapeptide (A2pm->D-ala) tetrapeptide corsslinked tetrapeptide (A2pm->D-ala)) (middle of chain)  (periplasm)
   Genes: WP_072575536.1 or WP_072576317.1 or WP_072576945.1

11. Murein D,D-carboxypeptidase (murein5px4px4p) (periplasm), EC 3.4.16.4
   H2O + Three disacharide linked murein units (pentapeptide crosslinked tetrapeptide (A2pm->D-ala) tetrapeptide corsslinked tetrapeptide (A2pm->D-ala)) (middle of chain) → D-Alanine + Three disacharide linked murein units (tetrapeptide crosslinked tetrapeptide (A2pm->D-ala) & tetrapeptide corsslinked tetrapeptide (A2pm->D-ala)) (middle of chain)  (periplasm)
   Genes: WP_072576009.1 or WP_072576784.1

Subsystem: Murein Biosynthesis